Organism: Rattus norvegicus (translated from human by orthology)
Evidence: text mining, prediction, high-throughput screens or automatic expansion of pathway diagrams; not curated as such by hand

Text-mined or predicted regulation:
Transcription factors without a cited paper, each regulates transcription of [this gene product]: A0A0G2JSI8 [PAZAR, DoRothEA confidence D]; A6IYS9, Srebf2 [ReMap, DoRothEA confidence D]

Target: Mettl26
Identifier: A0A8I5ZMI0